# Protein modification > phosphorylation > protein aspartate phosphatase superfamily

Organism: Brassica oleracea
Source: MapMan bin assignment (PLAZA 5.0)

Protein modification > phosphorylation > protein aspartate phosphatase superfamily > FCP phosphatase families (33):
- BolC7t45630H
- BolC7t43417H
- BolC8t50748H
- BolC1t02482H
- BolC3t19874H
- BolC8t49504H
- BolC9t53365H
- BolC2t11572H
- BolC3t12619H
- BolC3t13113H
- BolC9t59593H
- BolC6t36829H
- BolC3t21627H
- BolC4t28287H
- BolC4t23125H
- BolC9t59328H
- BolC1t04886H
- BolC5t33252H
- BolC9t57833H
- BolC3t20596H
- BolC3t17337H
- BolC4t28033H
- BolC1t01513H
- BolC7t43516H
- BolC3t19873H
- BolC5t33312H
- BolC5t31576H
- BolC3t15745H
- BolC6t37495H
- BolC3t13907H
- BolC1t04417H
- BolC7t42068H
- BolC4t22804H

Protein modification > phosphorylation > protein aspartate phosphatase superfamily > phosphatase (EYA) (1):
- BolC3t14673H

Identifier: 18.4.26
Parent bin: Protein modification > phosphorylation
Child terms with annotated genes: Protein modification > phosphorylation > protein aspartate phosphatase superfamily > FCP phosphatase families (33); Protein modification > phosphorylation > protein aspartate phosphatase superfamily > phosphatase (EYA) (1)
